MapMan bin: Protein modification > glycosylation > N-linked glycosylation > complex N-glycan maturation > N-acetylglucosaminyltransferase (GnT-II)
Species: Brassica napus
Database: MapMan bin assignment (PLAZA 5.0)
Identifier: 18.1.1.6.6
Parent bin: Protein modification > glycosylation > N-linked glycosylation > complex N-glycan maturation

Genes assigned to this bin (2):
- C03p55440
- A03p44610
